Organism: Schleiferilactobacillus shenzhenensis LY-73. Proteins placed by automatic annotation (unreviewed entries).

Sub-pathway: S-adenosyl-L-methionine from L-methionine
Step 1 of 1: methionine adenosyltransferase (EC 2.5.1.6). Genes: metK (L248_1576, U4TIV6)
  L-methionine + ATP + H2O = S-adenosyl-L-methionine + phosphate + diphosphate [RHEA:21080]

Pathway: S-adenosyl-L-methionine biosynthesis (amino-acid biosynthesis) in Schleiferilactobacillus shenzhenensis LY-73.
